Organism: Amborella trichopoda
Source: MapMan bin assignment (PLAZA 5.0)

Component (2):
ATR0665G231, ATR0751G132

Component (2):
ATR0193G019, ATR0564G126

MapMan bin: Vesicle trafficking > ER export trafficking > protein cargo receptor activities > P24 GPI-anchor protein cargo receptor complex
Identifier: 22.1.2.1
Parent bin: Vesicle trafficking > ER export trafficking > protein cargo receptor activities
Child terms with annotated genes: Vesicle trafficking > ER export trafficking > protein cargo receptor activities > P24 GPI-anchor protein cargo receptor complex > component p24-beta (2); Vesicle trafficking > ER export trafficking > protein cargo receptor activities > P24 GPI-anchor protein cargo receptor complex > component p24-delta (2)
